Organism: Carica papaya
Source: MapMan bin assignment (PLAZA 5.0)

Genes assigned to this bin (3):
- Cpa.g.sc32.131
- Cpa.g.sc32.132
- Cpa.g.sc32.133

MapMan bin: Cell cycle organisation > DNA replication > elongation > DNA polymerase epsilon complex > catalytic component POL2/POLE1
Identifier: 13.2.3.3.1
Parent bin: Cell cycle organisation > DNA replication > elongation > DNA polymerase epsilon complex
